Clusters of the STRING functional association network
Organism: Coffea canephora

Glycogen synthase kinase 3, catalytic domain, and Heat shock factor: A0A068TSQ9, A0A068U3R6, A0A068UFW7, A0A068UK16, A0A068V400, A0A068V5A4, A0A068VCI4, A0A068VLU6
Mixed, incl. Developmental regulator, ULTRAPETALA, and Plant protein of unknown function: A0A068TLL8, A0A068TPI8, A0A068TPQ8, A0A068TSA7, A0A068TTE2, A0A068TTT8, A0A068TZ14, A0A068U0Y6, A0A068U2V2, A0A068U3C9, A0A068U4F7, A0A068U783, A0A068U7K1, A0A068U9M2, A0A068UHU7, A0A068UJZ8, A0A068UPM8, A0A068US03, A0A068UU55, A0A068UU68, A0A068UUF8, A0A068UUZ5, A0A068V145, A0A068V2L5, A0A068V460, A0A068V8L1, A0A068VA20, A0A068VEI3, A0A068VHC2, A0A068VJA3, A0A068VJK3, A0A068VM26, A0A068VPK0
Mixed, incl. Developmental regulator, ULTRAPETALA, and Plant protein of unknown function: A0A068TLL8, A0A068TPI8, A0A068TPQ8, A0A068TSA7, A0A068TTE2, A0A068TZ14, A0A068U0Y6, A0A068U2V2, A0A068U783, A0A068U9M2, A0A068UHU7, A0A068UJZ8, A0A068UPM8, A0A068US03, A0A068UUF8, A0A068UUZ5, A0A068V2L5, A0A068VA20, A0A068VEI3, A0A068VJA3, A0A068VJK3
Mixed, incl. Developmental regulator, ULTRAPETALA, and Uncharacterised conserved protein UCP031279: A0A068TLL8, A0A068TPI8, A0A068TPQ8, A0A068TSA7, A0A068TTE2, A0A068TZ14, A0A068U0Y6, A0A068U2V2, A0A068U783, A0A068U9M2, A0A068UHU7, A0A068UJZ8, A0A068UPM8, A0A068US03, A0A068VA20, A0A068VJK3
Mixed, incl. Uncharacterised conserved protein UCP031279, and Developmental regulator, ULTRAPETALA: A0A068TPI8, A0A068TPQ8, A0A068TSA7, A0A068TZ14, A0A068U0Y6, A0A068U2V2, A0A068U783, A0A068UHU7, A0A068UJZ8, A0A068VA20, A0A068VJK3
Mixed, incl. SAND domain, and Uncharacterised conserved protein UCP031279: A0A068TPQ8, A0A068TZ14, A0A068U0Y6, A0A068U783, A0A068VA20, A0A068VJK3
Mixed, incl. Cellular response to molecule of bacterial origin, and Plant protein of unknown function: A0A068UUF8, A0A068UUZ5, A0A068V2L5, A0A068VEI3, A0A068VJA3
Cellulose synthase, and Late embryogenesis abundant protein: A0A068UU68, A0A068V145, A0A068V460, A0A068V8L1, A0A068VHC2, A0A068VPK0
Mixed, incl. U-box domain, and Calmodulin-binding: MLO-10, A0A068UFQ6, A0A068UHK2, A0A068ULX5, A0A068VF86
Mostly uncharacterized, incl. Transcription factor bHLH95-like, basic helix-loop-helix domain, and RNA demethylase ALKBH9B/ALKBH10B-like: A0A068TME5, A0A068TMQ7, A0A068TNG5, A0A068TNU7, A0A068TUZ7, A0A068TV44, A0A068U229, A0A068U432, A0A068U4Z1, A0A068U556, A0A068U5U0, A0A068U7J3, A0A068UB30, A0A068UBQ6, A0A068UCX0, A0A068UDZ5, A0A068UI07, A0A068UIG9, A0A068UK29, A0A068UZF9, A0A068V093, A0A068V1Z5, A0A068V4L0, A0A068V959, A0A068V9T8, A0A068VA94, A0A068VAU6, A0A068VK50
Mixed, incl. RNA demethylase ALKBH9B/ALKBH10B-like, and Transcription factor bHLH95-like, basic helix-loop-helix domain: A0A068TNU7, A0A068TUZ7, A0A068TV44, A0A068U229, A0A068U432, A0A068U556, A0A068U5U0, A0A068U7J3, A0A068UB30, A0A068UBQ6, A0A068UCX0, A0A068UDZ5, A0A068UI07, A0A068UZF9, A0A068V093, A0A068V1Z5, A0A068V4L0, A0A068V959, A0A068VAU6, A0A068VK50
Mixed, incl. RNA demethylase ALKBH9B/ALKBH10B-like, and Transcription factor bHLH95-like, basic helix-loop-helix domain: A0A068TNU7, A0A068TUZ7, A0A068TV44, A0A068U432, A0A068U556, A0A068U5U0, A0A068UB30, A0A068UCX0, A0A068UI07, A0A068V1Z5, A0A068V4L0, A0A068VAU6
Mixed, incl. Ovate protein family, and Plant non-specific lipid-transfer protein/Par allergen: A0A068TV44, A0A068U432, A0A068U556, A0A068U5U0, A0A068V4L0, A0A068VAU6
Mixed, incl. Regulation of proton transport, and FAR1 DNA binding domain: A0A068U229, A0A068UBQ6, A0A068UZF9, A0A068V959, A0A068VK50
Mixed, incl. Plant protein of unknown function: A0A068TMQ7, A0A068U4Z1, A0A068UIG9, A0A068V9T8, A0A068VA94
Mostly uncharacterized, incl. SRC2/BAP, C2 domain, and SPEAR family: A0A068TSK6, A0A068TUA3, A0A068TVS7, A0A068TZ44, A0A068TZG1, A0A068U479, A0A068U9V4, A0A068UA69, A0A068UC80, A0A068UHU1, A0A068UJJ7, A0A068UMM6, A0A068UQW4, A0A068UXD2, A0A068UY22, A0A068UYZ5, A0A068V134, A0A068V1F1, A0A068V490, A0A068V4D7, A0A068V5B8, A0A068V675, A0A068V885, A0A068V8I6, A0A068VBA2, A0A068VMD5, A0A068VN97
Mostly uncharacterized, incl. SRC2/BAP, C2 domain, and SPEAR family: A0A068TSK6, A0A068TUA3, A0A068TZ44, A0A068TZG1, A0A068U479, A0A068U9V4, A0A068UA69, A0A068UHU1, A0A068UMM6, A0A068UQW4, A0A068UXD2, A0A068V1F1, A0A068V490, A0A068V5B8, A0A068V885, A0A068V8I6, A0A068VMD5, A0A068VN97
Mostly uncharacterized, incl. SPEAR family, and Uncharacterized protein At3g17950-like: A0A068TSK6, A0A068TUA3, A0A068U479, A0A068U9V4, A0A068UA69, A0A068UMM6, A0A068UQW4, A0A068UXD2, A0A068V1F1, A0A068V490, A0A068V8I6, A0A068VN97
Mixed, incl. SPEAR family, and BTB/Kelch-associated: A0A068TUA3, A0A068U479, A0A068U9V4, A0A068UA69, A0A068V490, A0A068VN97
Mixed, incl. Uncharacterized protein At3g17950-like, and SRC2/BAP, C2 domain: A0A068TSK6, A0A068UMM6, A0A068UQW4, A0A068UXD2, A0A068V1F1
Mixed, incl. Anaerobic respiration, and Wall-associated receptor kinase galacturonan-binding: A0A068TZG1, A0A068UHU1, A0A068V5B8, A0A068V885, A0A068VMD5
Mixed, incl. Mitochondria-nucleus signaling pathway, and Pentatricopeptide repeat-containing protein At1g15510-like: A0A068TVS7, A0A068UC80, A0A068UJJ7, A0A068V4D7, A0A068V675
Mostly uncharacterized, incl. Calmodulin-binding, and Glycosyltransferase 61: A0A068TKQ1, A0A068TLM0, A0A068TM39, A0A068TP15, A0A068TPE4, A0A068TTE0, MLO-3, A0A068TUD8, A0A068TUI1, A0A068TWS8, A0A068TYJ4, A0A068TYL8, A0A068TZM4, A0A068U1D9, A0A068U4H2, A0A068U8B7, A0A068UB75, A0A068UD69, A0A068UDX8, MLO-9, A0A068UGH5, MLO-13, A0A068UJL0, A0A068USE1, A0A068USV3, A0A068UTE0, A0A068UUZ3, A0A068UVC9, A0A068UWB1, A0A068UWV6, A0A068UYX3, A0A068V1Z9, A0A068V506, A0A068VID7, A0A068VIL6, A0A068VKL7
Mixed, incl. Glycosyltransferase 61, and EamA domain: A0A068TKQ1, A0A068TLM0, A0A068TM39, A0A068TP15, A0A068TPE4, A0A068TTE0, A0A068TYJ4, A0A068U1D9, A0A068U4H2, A0A068U8B7, A0A068UB75, A0A068UDX8, A0A068UGH5, A0A068USE1, A0A068USV3, A0A068UTE0, A0A068UUZ3, A0A068UVC9, A0A068UWB1, A0A068UWV6, A0A068V1Z9, A0A068VIL6, A0A068VKL7
Mixed, incl. Glycosyltransferase 61, and Seed morphogenesis: A0A068TLM0, A0A068TM39, A0A068TPE4, A0A068TYJ4, A0A068U1D9, A0A068U4H2, A0A068U8B7, A0A068USE1, A0A068UVC9, A0A068V1Z9, A0A068VIL6, A0A068VKL7
Mixed, incl. Cold-regulated protein 27/28, and Histidine phosphatase superfamily (branch 1): A0A068TPE4, A0A068TYJ4, A0A068U1D9, A0A068U4H2, A0A068UVC9, A0A068V1Z9, A0A068VIL6
Seed morphogenesis, and Glycosyltransferase 61: A0A068TLM0, A0A068TM39, A0A068U8B7, A0A068USE1, A0A068VKL7
Mostly uncharacterized, incl. High-affinity nitrate transporter, and D-ala D-ala ligase C-terminus: A0A068TKQ1, A0A068TP15, A0A068TTE0, A0A068UB75, A0A068UDX8, A0A068UGH5, A0A068USV3, A0A068UTE0, A0A068UUZ3, A0A068UWB1, A0A068UWV6
Mixed, incl. High-affinity nitrate transporter, and D-ala D-ala ligase C-terminus: A0A068TKQ1, A0A068TP15, A0A068TTE0, A0A068UDX8, A0A068UUZ3, A0A068UWV6
Mixed, incl. Calmodulin-binding, and BORC complex: MLO-3, A0A068TUD8, A0A068TUI1, A0A068TWS8, A0A068TYL8, A0A068TZM4, A0A068UD69, MLO-9, MLO-13, A0A068UJL0, A0A068UYX3, A0A068V506, A0A068VID7
Calmodulin-binding, and Late embryogenesis abundant protein: A0A068TUI1, A0A068TZM4, A0A068UD69, MLO-9, MLO-13
Mixed, incl. BORC complex, and At4g08330-like: A0A068TUD8, A0A068TYL8, A0A068UJL0, A0A068UYX3, A0A068V506, A0A068VID7
Mixed, incl. Uncharacterized membrane protein At3g27390-like, and Transcription factor IND-like: A0A068TRJ5, A0A068U2K1, A0A068U8N4, MLO-7, A0A068V796
Mixed, incl. Ethylene-responsive protein kinase Le-CTR1, and Ethylene receptor activity: A0A068TPD9, A0A068TPH8, A0A068TQQ1, A0A068TSN4, A0A068TV52, A0A068TXL1, A0A068TXX9, A0A068U0U0, A0A068U6L0, A0A068UCW2, A0A068UIA6, A0A068UJ13, A0A068UJW5, A0A068ULB1, A0A068V472, A0A068V5K2, A0A068V965, A0A068VJP5, CcEIN4
Mixed, incl. Ethylene receptor activity, and Ethylene-responsive protein kinase Le-CTR1: A0A068TQQ1, A0A068TV52, A0A068TXX9, A0A068U0U0, A0A068UCW2, A0A068UIA6, A0A068UJ13, A0A068UJW5, A0A068ULB1, A0A068V472, A0A068V5K2, A0A068V965, A0A068VJP5, CcEIN4
Mostly uncharacterized, incl. S-locus receptor kinase, C-terminal, and EamA domain: A0A068TUQ8, A0A068U0C8, A0A068U0R3, A0A068U4U6, A0A068UCP1, A0A068UEH4, A0A068UG23, A0A068UGS6, A0A068UP81, A0A068UR56, A0A068UTJ4, A0A068UUJ2, A0A068UX05, A0A068UX44, A0A068UXV2, A0A068UZR0, A0A068UZV1, A0A068V216, A0A068V3N6, A0A068V719, A0A068VAB0, A0A068VAI2, A0A068VB70, A0A068VCY4, A0A068VDR3, A0A068VFN1, A0A068VGR9, A0A068VI90, A0A068VMC2, A0A068VML6
Mixed, incl. S-locus receptor kinase, C-terminal, and EamA domain: A0A068TUQ8, A0A068U0C8, A0A068U0R3, A0A068UCP1, A0A068UEH4, A0A068UGS6, A0A068UP81, A0A068UR56, A0A068UTJ4, A0A068UUJ2, A0A068UX05, A0A068UX44, A0A068UXV2, A0A068UZR0, A0A068UZV1, A0A068V216, A0A068V3N6, A0A068V719, A0A068VAI2, A0A068VCY4, A0A068VFN1, A0A068VGR9, A0A068VI90
Mostly uncharacterized, incl. Protein SOSEKI, magnoliopsida, and Hydroxycinnamoyltransferase activity: A0A068U0C8, A0A068U0R3, A0A068UCP1, A0A068UEH4, A0A068UGS6, A0A068UP81, A0A068UR56, A0A068UTJ4, A0A068UUJ2, A0A068UX44, A0A068UXV2, A0A068UZV1, A0A068V216, A0A068V3N6, A0A068VAI2, A0A068VCY4, A0A068VFN1
Mostly uncharacterized, incl. Protein SOSEKI, magnoliopsida, and Hydroxycinnamoyltransferase activity: A0A068U0C8, A0A068U0R3, A0A068UCP1, A0A068UEH4, A0A068UGS6, A0A068UP81, A0A068UR56, A0A068UTJ4, A0A068UUJ2, A0A068VCY4, A0A068VFN1
Mixed, incl. Hydroxycinnamoyltransferase activity, and Dipeptidyl-peptidase activity: A0A068U0C8, A0A068U0R3, A0A068UEH4, A0A068UP81, A0A068UTJ4, A0A068UUJ2
